L-valine biosynthesis in Suhomyces tanzawaensis NRRL Y-17324

Class: Amino-acid biosynthesis. Proteins placed by automatic annotation (unreviewed entries).

Sub-pathway: L-valine from pyruvate
Step 1 of 4: acetolactate synthase (EC 2.2.1.6). Genes: CANTADRAFT_26553 (A0A1E4SG29)
  2 pyruvate + H(+) = (2S)-2-acetolactate + CO2 [RHEA:25249]
Step 2 of 4: ketol-acid reductoisomerase (NADP(+)) (EC 1.1.1.86); ketol-acid reductoisomerase [NAD(P)(+)] (EC 1.1.1.383). Genes: CANTADRAFT_87757 (A0A1E4SQV6)
  (2R)-2,3-dihydroxy-3-methylbutanoate + NADP(+) = (2S)-2-acetolactate + NADPH + H(+) [RHEA:22068]
  (2R,3R)-2,3-dihydroxy-3-methylpentanoate + NADP(+) = (S)-2-ethyl-2-hydroxy-3-oxobutanoate + NADPH + H(+) [RHEA:13493]
Step 3 of 4: dihydroxy-acid dehydratase (EC 4.2.1.9). Genes: CANTADRAFT_25941 (A0A1E4SLE4)
  (2R)-2,3-dihydroxy-3-methylbutanoate = 3-methyl-2-oxobutanoate + H2O [RHEA:24809]
  (2R,3R)-2,3-dihydroxy-3-methylpentanoate = (S)-3-methyl-2-oxopentanoate + H2O [RHEA:27694]

Not placed at a step:
Other members. Genes: CANTADRAFT_119297 (A0A1E4SQD8)
